Pathway: Thiamine metabolism - Pseudochrobactrum sp. XF203
KEGG pathway psxf00730
Organism: Pseudochrobactrum sp. XF203 (Prokaryotes > Bacteria > Alphaproteobacteria > Pseudochrobactrum)
Genes are placed on KEGG's reference pathway by orthology. The organism may not use every step.
Class: Metabolism > Metabolism of cofactors and vitamins

[Thiamine salvage pathway, HMP/HET => TMP (module M00899, complete in this genome)]
Step 1: 5-(2-Hydroxyethyl)-4-methylthiazole => 4-Methyl-5-(2-phosphooxyethyl)thiazole. ATP + 5-(2-Hydroxyethyl)-4-methylthiazole <=> ADP + 4-Methyl-5-(2-phosphooxyethyl)thiazole (R04448, EC 2.7.1.50). Catalysed by hydroxyethylthiazole kinase: thiM (LDL70_16490).
Step 2: New starting compound: 4-Amino-5-hydroxymethyl-2-methylpyrimidine => 4-Amino-2-methyl-5-(phosphooxymethyl)pyrimidine. ATP + 4-Amino-5-hydroxymethyl-2-methylpyrimidine <=> ADP + 4-Amino-2-methyl-5-(phosphooxymethyl)pyrimidine (R03471, EC 2.7.1.49). Catalysed by hydroxymethylpyrimidine/phosphomethylpyrimidine kinase: thiD (LDL70_16480).
Step 3: 4-Amino-2-methyl-5-(phosphooxymethyl)pyrimidine => 4-Amino-5-hydroxymethyl-2-methylpyrimidine diphosphate. ATP + 4-Amino-2-methyl-5-(phosphooxymethyl)pyrimidine <=> ADP + 4-Amino-5-hydroxymethyl-2-methylpyrimidine diphosphate (R04509, EC 2.7.4.7). Catalysed by hydroxymethylpyrimidine/phosphomethylpyrimidine kinase: thiD.
Step 4: 4-Amino-5-hydroxymethyl-2-methylpyrimidine diphosphate + 4-Methyl-5-(2-phosphooxyethyl)thiazole => Thiamin monophosphate. 4-Amino-5-hydroxymethyl-2-methylpyrimidine diphosphate + 4-Methyl-5-(2-phosphooxyethyl)thiazole <=> Diphosphate + Thiamin monophosphate (R03223, EC 2.5.1.3). Catalysed by thiamine-phosphate pyrophosphorylase: LDL70_13210, thiE (LDL70_16485).

[Further reactions]
- 4-Amino-5-hydroxymethyl-2-methylpyrimidine diphosphate + 2-(2-Carboxy-4-methylthiazol-5-yl)ethyl phosphate => Thiamin monophosphate. 4-Amino-5-hydroxymethyl-2-methylpyrimidine diphosphate + 2-(2-Carboxy-4-methylthiazol-5-yl)ethyl phosphate <=> Thiamin monophosphate + Diphosphate + CO2 (R10712, EC 2.5.1.3). Catalysed by thiamine-phosphate pyrophosphorylase: LDL70_13210, thiE.
- Thiamine => Thiamin diphosphate. ATP + Thiamine <=> AMP + Thiamin diphosphate (R00619, EC 2.7.6.2). Catalysed by thiamine pyrophosphokinase: LDL70_13415.
- Thiamin diphosphate => Thiamin triphosphate. Thiamin diphosphate + ADP <=> Thiamin triphosphate + AMP (R11319, EC 2.7.4.3). Catalysed by adenylate kinase: LDL70_09065.
- D-Glyceraldehyde 3-phosphate + Pyruvate => 1-Deoxy-D-xylulose 5-phosphate. Pyruvate + D-Glyceraldehyde 3-phosphate <=> 1-Deoxy-D-xylulose 5-phosphate + CO2 (R05636, EC 2.2.1.7). Catalysed by 1-deoxy-D-xylulose-5-phosphate synthase: dxs (LDL70_03600).
- [Enzyme]-cysteine + L-Cysteine => [Enzyme]-S-sulfanylcysteine. [Enzyme]-cysteine + L-Cysteine <=> [Enzyme]-S-sulfanylcysteine + L-Alanine (R07460, EC 2.8.1.7). Catalysed by cysteine desulfurase: LDL70_08560.

[Modules complete in this genome]
- Thiamine salvage pathway, HMP/HET => TMP (M00899)
